MapMan bin: Protein biosynthesis > organelle machinery > mitochondrial ribosome biogenesis > mitochondrial ribosome-associated proteins
Species: Arabidopsis thaliana
Database: MapMan bin assignment (MapMan store resource 532)
Identifier: 17.6.1.4
Parent bin: Protein biosynthesis > organelle machinery > mitochondrial ribosome biogenesis
Child terms with annotated genes: Protein biosynthesis > organelle machinery > mitochondrial ribosome biogenesis > mitochondrial ribosome-associated proteins > regulatory protein (PNM1) (1); Protein biosynthesis > organelle machinery > mitochondrial ribosome biogenesis > mitochondrial ribosome-associated proteins > ribosome biogenesis GTPase (SIN2) (1)

Protein biosynthesis > organelle machinery > mitochondrial ribosome biogenesis > mitochondrial ribosome-associated proteins > regulatory protein (PNM1) (1):
PNM1

Protein biosynthesis > organelle machinery > mitochondrial ribosome biogenesis > mitochondrial ribosome-associated proteins > ribosome biogenesis GTPase (SIN2) (1):
AT2G41670
